EMBL GEMs Salinivirga cyanobacteriivorans L21 Spi D4: Glycine, serine and threonine metabolism
Organism: Salinivirga cyanobacteriivorans L21 Spi D4
3 reactions and 3 genes.
The model file names no subsystems; reactions are grouped by the subsystem or pathway that their identifiers have in BiGG, VMH, KEGG or MetaCyc, so a group may be only a fragment of its pathway.

reaction | equation | compartment | EC | gene rule | PMID
BETALDHx: Betaine-aldehyde dehydrogenase | Betaine aldehyde + H2O + NAD+ -> Glycine betaine + 2 H+ + NADH | cytosol | 1.2.1.8 | - | -
GCCa: Glycine-cleavage complex | Glycine + H+ + Lipoylprotein -> CO2 + S Aminomethyldihydrolipoylprotein | cytosol | 1.4.4.2 | WP_057954930.1 | -
LPD5: Dihydrolipoamide dehydrogenase | NAD+ + Dihydrolipoyl carrier protein LarG -> H+ + NADH + Lipoyl carrier protein LarG | cytosol | - | WP_057952017.1 and WP_057953307.1 | -